A KEGG organism pathway
Organism: Brachyspira hampsonii (Prokaryotes > Bacteria > Spirochaetota > Brachyspira)
Projected from a reference pathway through KEGG orthologs, so not all of it need apply to this organism.

Reactions
- Nicotinate D-ribonucleotide <=> Deamino-NAD+. ATP + Nicotinate D-ribonucleotide <=> Diphosphate + Deamino-NAD+ (R03005, EC 2.7.7.1, 2.7.7.18). Catalysed by nicotinate-nucleotide adenylyltransferase: BHAMNSH16_01025; HTH-type transcriptional regulator, transcriptional repressor of NAD biosynthesis genes: BHAMNSH16_04060.
- Deamino-NAD+ => NAD+. ATP + Deamino-NAD+ + L-Glutamine + H2O <=> AMP + Diphosphate + NAD+ + L-Glutamate (R00257, EC 6.3.5.1). Catalysed by NAD+ synthase (glutamine-hydrolysing): BHAMNSH16_00170.
- Nicotinate D-ribonucleotide <=> Nicotinate. Nicotinate D-ribonucleotide + Diphosphate + ADP + Orthophosphate <=> Nicotinate + 5-Phospho-alpha-D-ribose 1-diphosphate + ATP + H2O + H+ (R01724, EC 6.3.4.21). Catalysed by nicotinate phosphoribosyltransferase: BHAMNSH16_09495.
- Nicotinate D-ribonucleotide => Nicotinate D-ribonucleoside. Nicotinate D-ribonucleotide + H2O <=> Nicotinate D-ribonucleoside + Orthophosphate (R03346, EC 3.1.3.5). Catalysed by 5'-nucleotidase: BHAMNSH16_01210; 5'-nucleotidase / UDP-sugar diphosphatase: BHAMNSH16_04290, BHAMNSH16_11255, BHAMNSH16_11470.
- Nicotinate D-ribonucleoside <=> Nicotinate. Nicotinate D-ribonucleoside + Orthophosphate <=> Nicotinate + alpha-D-Ribose 1-phosphate + H+ (R02295, EC 2.4.2.1). Catalysed by purine-nucleoside phosphorylase: BHAMNSH16_00915.
- Deamino-NAD+ => Nicotinate D-ribonucleotide. Deamino-NAD+ + H2O <=> AMP + Nicotinate D-ribonucleotide (R03004, EC 3.6.1.9). Catalysed by nucleoside triphosphate diphosphatase: BHAMNSH16_04435.
- Nicotinamide => Nicotinate. Nicotinamide + H2O <=> Nicotinate + Ammonia (R01268, EC 3.5.1.19). Catalysed by nicotinamidase/pyrazinamidase: BHAMNSH16_13120.
- NAD+ => Nicotinamide D-ribonucleotide. NAD+ + H2O <=> AMP + Nicotinamide D-ribonucleotide (R00103, EC 3.6.1.9). Catalysed by nucleoside triphosphate diphosphatase: BHAMNSH16_04435.
- Nicotinamide D-ribonucleotide <=> NAD+. ATP + Nicotinamide D-ribonucleotide <=> Diphosphate + NAD+ (R00137, EC 2.7.7.1, 2.7.7.18). Catalysed by nicotinate-nucleotide adenylyltransferase: BHAMNSH16_01025; HTH-type transcriptional regulator, transcriptional repressor of NAD biosynthesis genes: BHAMNSH16_04060.
- NAD+ => NADP+. ATP + NAD+ <=> ADP + NADP+ (R00104, EC 2.7.1.23). Catalysed by NAD+ kinase: BHAMNSH16_02135.
- NAD+ => Nicotinamide. NAD+ + Histone N6-acetyl-L-lysine + H2O <=> Nicotinamide + Histone-L-lysine + O-Acetyl-ADP-ribose + H+ (R10633, EC 2.3.1.286). Catalysed by NAD-dependent protein deacetylase/lipoamidase: BHAMNSH16_07750.
- NAD+ => Nicotinamide. NAD+ + Protein N6-acetyl-L-lysine + H2O <=> Nicotinamide + Protein lysine + O-Acetyl-ADP-ribose + H+ (R10634, EC 2.3.1.286). Catalysed by NAD-dependent protein deacetylase/lipoamidase: BHAMNSH16_07750.
- Nicotinamide D-ribonucleotide => Nicotinate D-ribonucleotide. Nicotinamide D-ribonucleotide + H2O <=> Nicotinate D-ribonucleotide + Ammonia (R02322, EC 3.5.1.42). Catalysed by nicotinamide-nucleotide amidase: BHAMNSH16_12400.
- Nicotinamide D-ribonucleotide => Nicotinamide-beta-riboside. Nicotinamide D-ribonucleotide + H2O <=> Nicotinamide-beta-riboside + Orthophosphate (R02323, EC 3.1.3.5). Catalysed by 5'-nucleotidase: BHAMNSH16_01210; 5'-nucleotidase / UDP-sugar diphosphatase: BHAMNSH16_04290, BHAMNSH16_11255, BHAMNSH16_11470.
- Nicotinamide-beta-riboside <=> Nicotinamide. Nicotinamide-beta-riboside + Orthophosphate <=> Nicotinamide + alpha-D-Ribose 1-phosphate (R02294, EC 2.4.2.1). Catalysed by purine-nucleoside phosphorylase: BHAMNSH16_00915.
- Nicotinamide-beta-riboside => Nicotinamide D-ribonucleotide. ATP + Nicotinamide-beta-riboside <=> ADP + Nicotinamide D-ribonucleotide (R02324, EC 2.7.1.22). Catalysed by HTH-type transcriptional regulator, transcriptional repressor of NAD biosynthesis genes: BHAMNSH16_04060.

Name of this pathway: Nicotinate and nicotinamide metabolism - Brachyspira hampsonii
KEGG pathway bhp00760
Class: Metabolism > Metabolism of cofactors and vitamins
